Clusters of the STRING functional association network
Organism: Halogeometricum borinquense DSM 11551

Mostly uncharacterized, incl. Gdt1 family, and Amidohydrolase: ADQ65741.1, ADQ65742.1, ADQ65743.1, ADQ66259.1, ADQ66261.1, ADQ66262.1, ADQ66263.1, ADQ66460.1, ADQ66461.1, ADQ66462.1, ADQ67375.1, ADQ67376.1, ADQ67377.1, ADQ67378.1, ADQ67411.1, ADQ67412.1, ADQ67413.1
Mixed, incl. Protein of unknown function DUF5787, and NUDIX hydrolase: ADQ66460.1, ADQ66461.1, ADQ66462.1, ADQ67411.1, ADQ67412.1, ADQ67413.1
Mixed, incl. Amidohydrolase, and 5-3 exodeoxyribonuclease activity: ADQ65741.1, ADQ65742.1, ADQ65743.1, ADQ66259.1, ADQ66261.1, ADQ66262.1, ADQ66263.1
Mostly uncharacterized, incl. DNA alkylation, and Endonuclease: ADQ66157.1, ADQ66158.1, ADQ66159.1, ADQ66525.1, ADQ66526.1, ADQ66527.1, ADQ66528.1, ADQ66530.1, ADQ66531.1, ADQ66672.1, ADQ66673.1, ADQ66674.1, ADQ66675.1, ADQ66676.1, ADQ66677.1, ADQ66882.1, ADQ66904.1, ADQ66905.1, ADQ66906.1, ADQ66907.1, ADQ66908.1, ADQ66909.1, ADQ66910.1, ADQ66911.1, ADQ67046.1, ADQ67048.1, ADQ67049.1, ADQ67050.1, ADQ68130.1, ADQ68131.1, ADQ68132.1, ADQ68133.1, ADQ68134.1
Mostly uncharacterized, incl. DNA alkylation, and Eco57I restriction-modification methylase: ADQ66157.1, ADQ66158.1, ADQ66159.1, ADQ66672.1, ADQ66673.1, ADQ66674.1, ADQ66675.1, ADQ66676.1, ADQ66677.1, ADQ66882.1, ADQ66904.1, ADQ66905.1, ADQ66906.1, ADQ66907.1, ADQ66908.1, ADQ66909.1, ADQ66910.1, ADQ66911.1, ADQ67046.1, ADQ67048.1, ADQ67049.1, ADQ67050.1
Mixed, incl. DNA alkylation, and Domain of unknown function DUF5786: ADQ66157.1, ADQ66158.1, ADQ66159.1, ADQ66672.1, ADQ66673.1, ADQ66674.1, ADQ66675.1, ADQ66676.1, ADQ66677.1, ADQ66882.1
DNA alkylation, and Transcription regulator activity: ADQ66157.1, ADQ66158.1, ADQ66159.1, ADQ66677.1, ADQ66882.1
Mixed, incl. Domain of unknown function DUF5786, and PAS fold-4: ADQ66672.1, ADQ66673.1, ADQ66674.1, ADQ66675.1, ADQ66676.1
Mixed, incl. Ribonuclease H superfamily: ADQ66906.1, ADQ66907.1, ADQ66908.1, ADQ66909.1, ADQ66910.1
Mostly uncharacterized, incl. D-galactonate dehydratase DgoD-like, and Methanogenesis regulatory protein FilR1, middle domain: ADQ66525.1, ADQ66526.1, ADQ66527.1, ADQ66528.1, ADQ66530.1, ADQ66531.1, ADQ68130.1, ADQ68131.1, ADQ68132.1, ADQ68133.1, ADQ68134.1
Mixed, incl. D-galactonate dehydratase DgoD-like, and Zinc-binding dehydrogenase: ADQ66525.1, ADQ66526.1, ADQ66527.1, ADQ66528.1, ADQ66530.1, ADQ66531.1
Mixed, incl. Methanogenesis regulatory protein FilR1, middle domain, and Cation/H+ exchanger: ADQ68130.1, ADQ68131.1, ADQ68132.1, ADQ68133.1, ADQ68134.1
Mixed, incl. Thioredoxin-like, and AMP biosynthetic process: ADQ66044.1, ADQ66045.1, ADQ66047.1, ADQ66048.1, ADQ66049.1, ADQ67128.1, ADQ67129.1, ADQ68208.1, ADQ68211.1, ADQ68214.1
Uncharacterized: ADQ66044.1, ADQ66045.1, ADQ66047.1, ADQ66048.1, ADQ66049.1
Mixed, incl. Thioredoxin-like, and AMP biosynthetic process: ADQ67128.1, ADQ67129.1, ADQ68208.1, ADQ68211.1, ADQ68214.1
Mixed, incl. Toxin YqcG, C-terminal, and ANK repeat: ADQ66018.1, ADQ66019.1, ADQ66020.1, ADQ66021.1, ADQ66022.1, ADQ66023.1, ADQ66024.1
Mixed, incl. RNA binding, and EKC/KEOPS complex: ADQ67546.1, ADQ67547.1, ADQ67549.1, ADQ67658.1, ADQ67659.1, ADQ68107.1, ADQ68108.1, ADQ68111.1, ADQ68113.1, ADQ68114.1
Mixed, incl. RNA binding, and N-acetyltransferase activity: ADQ67546.1, ADQ67547.1, ADQ67549.1, ADQ67658.1, ADQ67659.1
Mixed, incl. EKC/KEOPS complex: ADQ68107.1, ADQ68108.1, ADQ68111.1, ADQ68113.1, ADQ68114.1
Mixed, incl. AAA domain, and GAF and HTH_10 associated domain: ADQ68151.1, ADQ68152.1, ADQ68153.1, ADQ68154.1, ADQ68155.1, ADQ68156.1
Mostly uncharacterized, incl. Adenylylsulfate kinase activity, and SWIM zinc finger: ADQ67342.1, ADQ67343.1, ADQ67344.1, ADQ67345.1, ADQ67346.1, ADQ67347.1, ADQ68031.1, ADQ68032.1, ADQ68033.1, ADQ68034.1, ADQ68035.1
Mixed, incl. Adenylylsulfate kinase activity, and SWIM zinc finger: ADQ67342.1, ADQ67343.1, ADQ67344.1, ADQ67345.1, ADQ67346.1, ADQ67347.1
Prefoldin, and Nucleotidyltransferase domain: pfdA, ADQ68037.1, pfdB, cca, ADQ68284.1
Mixed, incl. Fluoride transmembrane transport, and GAF and HTH_10 associated domain: ADQ68031.1, ADQ68032.1, ADQ68033.1, ADQ68034.1, ADQ68035.1
Mostly uncharacterized, incl. Nickel, and PurE domain: ADQ65654.1, ADQ65656.1, ADQ65659.1, ADQ65660.1, ADQ65661.1, ADQ65662.1, ADQ65664.1, ADQ66411.1, ADQ67297.1, ADQ67301.1, ADQ67305.1, ADQ67307.1
Mixed, incl. Nickel, and PurE domain: ADQ65654.1, ADQ65659.1, ADQ65660.1, ADQ65661.1, ADQ65662.1, ADQ65664.1, ADQ66411.1
Mostly uncharacterized, incl. NADH:flavin oxidoreductase / NADH oxidase family, and Cold shock, CspA: ADQ66928.1, ADQ66929.1, ADQ66930.1, ADQ66932.1, ADQ66933.1, ADQ67766.1, ADQ67767.1, ADQ67768.1, ADQ68257.1, ADQ68258.1, ADQ68259.1
Mixed, incl. NADH:flavin oxidoreductase / NADH oxidase family, and Cold shock, CspA: ADQ67766.1, ADQ67767.1, ADQ67768.1, ADQ68257.1, ADQ68258.1, ADQ68259.1
Mixed, incl. Defense response: ADQ66928.1, ADQ66929.1, ADQ66930.1, ADQ66932.1, ADQ66933.1
Mixed, incl. RutC-like superfamily: ADQ68276.1, ADQ68280.1, ADQ68281.1, ADQ68282.1, ADQ68283.1
Mixed, incl. Cyclic phosphodiesterase, and Ferric iron binding: ADQ65794.1, ADQ65795.1, ADQ65796.1, ADQ65797.1, ADQ65798.1, ADQ65799.1
Mixed, incl. Peptidyl-diphthamide metabolic process, and RNA methylation: pus10, trmY, ADQ66801.1, ADQ66802.1, ksgA, ADQ66804.1, ADQ66805.1, ADQ66981.1, ADQ67160.1, ADQ67827.1, ADQ67865.1, dphB, ADQ68179.1
Immunoglobulin-like fold, and Transmembrane: ADQ68439.1, ADQ68440.1, ADQ68441.1, ADQ68442.1, ADQ68443.1, ADQ68444.1, ADQ68445.1
Mixed, incl. rRNA modification, and Methyltransferase complex: ADQ66801.1, ADQ66802.1, ksgA, ADQ66804.1, ADQ66805.1
Mixed, incl. Polyketide cyclase / dehydrase and lipid transport, and Response to acid chemical: ADQ67621.1, ADQ67622.1, ADQ67623.1, ADQ67624.1, ADQ67625.1
Peptidyl-diphthamide metabolic process, and tRNA wobble uridine modification: ADQ66981.1, ADQ67160.1, ADQ67827.1, ADQ67865.1, dphB, ADQ68179.1
Uncharacterized: ADQ65641.1, ADQ65642.1, ADQ65643.1, ADQ65644.1, ADQ65645.1
Mixed, incl. Zinc finger: ADQ67512.1, ADQ67513.1, ADQ67514.1, ADQ67515.1, ADQ67516.1
Transcription, DNA-templated, and DEAD-like helicases superfamily: tbp, ADQ65792.1, ADQ66537.1, rpoK, rpoN, rpoD, ADQ66902.1, ADQ66903.1, tbp-2, rad25, ADQ67094.1, tfb-2, ADQ67119.1, ADQ67187.1, ADQ67189.1, tfb-3, ADQ67418.1, ADQ67448.1, tfe, rpoL, tfb-5, tfb-6, tfb-7, rpoP, rpoH
Mixed, incl. SWIM zinc finger, and PGF-CTERM archaeal protein-sorting signal: ADQ65631.1, ADQ65632.1, ADQ65633.1, ADQ65634.1, ADQ65635.1
